Pyrimidine degradation in Sulfuricystis multivorans J5B

Genome GCF_003966565.1 (Betaproteobacteria); 3 of 7 orthologous groups present.

- PncA, Ureidoacrylate amidohydrolase (COG1335; EC 3.5.1.110): EL335_RS10200 (WP_126446595.1, 192 aa)
- RidA, Enamine deaminase RidA (COG0251; EC 3.5.99.10): EL335_RS09240 (WP_126446236.1, 126 aa)
- NfnB, Malonic semialdehyde reductase (COG0778; EC 1.1.1.298): EL335_RS04840 (WP_172600034.1, 218 aa), EL335_RS05365 (WP_126444818.1, 194 aa)
Not found in this genome: SsuD (COG2141), YdfG (COG4221), RutF (COG1853), UraA (COG2233)
